stearate biosynthesis II (bacteria and plants)

Organism: Zea mays NC350
Source: MaizeGDB_E2P2_NC350 E2P2 pathway table (computationally predicted pathway/genome database)

Identifier: PWY-5989
Synonyms: stearic acid biosynthesis
Pathway class: Stearate Biosynthesis
Linked pathways: a palmitoyl-[acp] -> palmitate biosynthesis II (bacteria and plants); palmitate -> palmitate biosynthesis II (bacteria and plants)
Evidence in the reference record: computational

Summary (from the reference record of this pathway):
Stearate is a saturated fatty acid that occurs in many animal and vegetable fats and oils. It is an important constituent of milk fats, lard, and cocoa and shea butters. Stearate was first described by Michel Eugene Chevreul in 1823, and its name comes from Greek for "hard fat", reflecting the fact that stearate forms a waxy solid. In plants elongation to stearate appears to continue via [acp]-bound intermediates, and stearoyl-[acp] has been detected in many species [PMID 4831331]. The elongation from palmitoyl-[acp] to stearoyl-[acp] is catalyzed by KASII (beta-ketoacyl-[acp] synthase II). Stearoyl-[acp] can be hydrolyzed by acyl-ACP thioesterase enzymes, in which case the free fatty acids are exported to the cytosol [PMID 7734968]. A second route involves acyl-ACP desaturase enzymes, which introduce a double bond in the 9 position of stearoyl-[acp] to generate oleoyl-[acp] (see oleate biosynthesis I (plants)). Since the activity of the desaturase enzymes is often very high, oleate is often the main product of intraplastidial fatty acid synthesis [PMID 8652653].

Reactions in order:
1. a palmitoyl-[acp] + malonyl-CoA + H+ => a 3-oxooctadecanoyl-[acp] + CO2 + coenzyme A (EC 2.3.1.41; RXN-9632)
   enzyme: beta-ketoacyl-[acyl-carrier-protein] synthase I, encoded by Zm00036ab242010, Zm00036ab287500, Zm00036ab385140
2. a 3-oxooctadecanoyl-[acp] + NADPH + H+ => a (3R)-3-hydroxyoctadecanoyl-[acp] + NADP+ (EC 1.1.1.100; RXN-9633)
   no enzyme is linked to this step in the database
3. a (3R)-3-hydroxyoctadecanoyl-[acp] => a (2E)-octadec-2-enoyl-[acp] + H2O (EC 4.2.1.59; RXN-9634)
   no enzyme is linked to this step in the database
4. a (2E)-octadec-2-enoyl-[acp] + NADH + H+ => a stearoyl-[acp] + NAD+ (EC 1.3.1.9; RXN-9635)
   enzyme: enoyl-[acyl-carrier-protein] reductase (NADH), encoded by Zm00036ab028750, Zm00036ab034520, Zm00036ab053500, Zm00036ab181920, Zm00036ab318250
5. a stearoyl-[acp] + H2O => stearate + a soluble [acyl-carrier protein] + H+ (EC 3.1.2.14; RXN-9548)
   enzyme: oleoyl-[acyl-carrier-protein] hydrolase, encoded by Zm00036ab023660, Zm00036ab097750, Zm00036ab105450, Zm00036ab279070, Zm00036ab285770, Zm00036ab327580, Zm00036ab388390, Zm00036ab396450, Zm00036ab445810
6. stearate + coenzyme A + ATP => stearoyl-CoA + AMP + diphosphate (EC 6.2.1.3; RXN-16380)
   enzyme: long-chain-fatty-acid--CoA ligase, encoded by Zm00036ab085560, Zm00036ab096670, Zm00036ab121940, Zm00036ab156300, Zm00036ab160760, Zm00036ab160910, Zm00036ab162220, Zm00036ab201660, Zm00036ab202140, Zm00036ab206270, Zm00036ab207340, Zm00036ab376550, Zm00036ab387570, Zm00036ab416530, Zm00036ab420100, Zm00036ab424040, Zm00036ab429730, Zm00036ab446580

Genes (35): Zm00036ab242010, Zm00036ab287500, Zm00036ab385140, Zm00036ab028750, Zm00036ab034520, Zm00036ab053500, Zm00036ab181920, Zm00036ab318250, Zm00036ab023660, Zm00036ab097750, Zm00036ab105450, Zm00036ab279070, Zm00036ab285770, Zm00036ab327580, Zm00036ab388390, Zm00036ab396450, Zm00036ab445810, Zm00036ab085560, Zm00036ab096670, Zm00036ab121940, Zm00036ab156300, Zm00036ab160760, Zm00036ab160910, Zm00036ab162220, Zm00036ab201660, Zm00036ab202140, Zm00036ab206270, Zm00036ab207340, Zm00036ab376550, Zm00036ab387570, Zm00036ab416530, Zm00036ab420100, Zm00036ab424040, Zm00036ab429730, Zm00036ab446580
